ABC transporters - Photobacterium sp. CCB-ST2H9
KEGG pathway phot02010
Organism: Photobacterium sp. CCB-ST2H9 (Prokaryotes > Bacteria > other Gammaproteobacteria > Photobacterium)
Projected from a reference pathway through KEGG orthologs, so not all of it need apply to this organism.
Only part of this genome's gene assignments is listed here.
Class: Environmental Information Processing > Membrane transport

[Interactions and regulation (reference wiring, genes placed by orthology)]
- Orthophosphate is linked to the complex of pstA + L4174_012660 [pstC] (relation type not given).
- Spermidine/Putrescine is linked to the complex of potA + potB + potC (relation type not given).
- Thiamine is linked to thiQ (relation type not given).
- Fe3+ is linked to L4174_002185 [afuB] (relation type not given).
- Molybdate is linked to modA (relation type not given).
- Lipoprotein is linked to lolE/lolC (relation type not given).
- Lipopolysaccharide is linked to the complex of lptB + lptG + lptF (relation type not given).
- Heme is linked to the complex of ccmA + ccmB (relation type not given).
- Maltose/Maltodextrin is linked to the complex of malK/ugpC + malG + malF + malE (relation type not given).
- Galactose oligosaccharide/Cyclomaltodextrin/Maltodextrin is linked to malK/ugpC (relation type not given).
- Melibiose/Raffinose/Isomaltotriose is linked to ugpC (relation type not given).
- Mannitol/D-Sorbitol is linked to malK/ugpC (relation type not given).
- D-Methionine is linked to the complex of metN + L4174_003325 [metI] (relation type not given).
- Urea is linked to the complex of urtE + urtD + urtC + urtB + urtA (relation type not given).
- Sucrose/Maltose/alpha,alpha-Trehalose is linked to ugpC (relation type not given).
- Oligopeptide is linked to the complex of L4174_011515 [oppD] + oppC + oppB (relation type not given).
- alpha,alpha-Trehalose/Maltose is linked to malK (relation type not given).
- Cellobiose is linked to ugpC (relation type not given).
- alpha-1,5-L-Arabinobiose/alpha-1,5-L-Arabinotriose/alpha-1,5-L-Arabinotetraose is linked to ugpC (relation type not given).
- Chitobiose is linked to ugpC (relation type not given).
- Phospholipid is linked to the complex of mlaF + mlaE + mlaC + mlaD + L4174_001880 [mlaB] (relation type not given).
- Vitamin B12 is linked to the complex of btuD + btuC + btuF (relation type not given).
- D-Glucose/D-Mannose is linked to ugpC (relation type not given).
- Zinc cation is linked to the complex of znuC + znuB + znuA (relation type not given).
- AI-2/D-Ribose/D-Xylose is linked to the complex of rbsC + rbsB (relation type not given).
- sn-Glycerol 3-phosphate is linked to the complex of ugpC + ugpE + L4174_022585 [ugpA] + ugpB (relation type not given).
- Glycerol is linked to the complex of L4174_022890 [glpS] + L4174_022865 [glpV] + L4174_022885 [glpT] (relation type not given).

[Genes]
- L4174_002185: iron ABC transporter permease [K02011]
- modA (L4174_019350): molybdate transport system substrate-binding protein [K02020]
- L4174_012660: ABC transporter permease subunit [K02037]
- pstA (L4174_009815): phosphate transport system permease protein [K02038]
- pstA (L4174_012655): phosphate transport system permease protein [K02038]
- thiQ (L4174_014225): thiamine transport system ATP-binding protein [K02062; EC 7.6.2.15]
- mlaF (L4174_001860): phospholipid/cholesterol/gamma-HCH transport system ATP-binding protein [K02065]
- mlaE (L4174_001865): phospholipid/cholesterol/gamma-HCH transport system permease protein [K02066]
- mlaD (L4174_001870): phospholipid/cholesterol/gamma-HCH transport system substrate-binding protein [K02067]
- metN (L4174_003330): D-methionine transport system ATP-binding protein [K02071]
- L4174_003325: ABC transporter permease [K02072]
- ccmA (L4174_004515): heme exporter protein A [K02193; EC 7.6.2.5]
- ccmB (L4174_004520): heme exporter protein B [K02194]
- ccmD (L4174_004530): heme exporter protein D [K02196]
- ugpB (L4174_022590): sn-glycerol 3-phosphate transport system substrate-binding protein [K05813]
- L4174_022585: ABC transporter permease subunit [K05814]
- ugpE (L4174_022580): sn-glycerol 3-phosphate transport system permease protein [K05815]
- ugpC (L4174_022575): sn-glycerol 3-phosphate transport system ATP-binding protein [K05816; EC 7.6.2.10]
- btuC (L4174_008715): vitamin B12 transport system permease protein [K06073]
- btuD (L4174_008710): vitamin B12 transport system ATP-binding protein [K06074; EC 7.6.2.8]
- rbsD (L4174_022205): D-ribose pyranase [K06726; EC 5.4.99.62]
- btuF (L4174_013565): vitamin B12 transport system substrate-binding protein [K06858]
- lptB (L4174_001830): lipopolysaccharide export system ATP-binding protein [K06861; EC 7.5.2.5]
- lptF (L4174_013785): lipopolysaccharide export system permease protein [K07091]
- L4174_001880: STAS domain-containing protein [K07122]
- mlaC (L4174_001875): phospholipid transport system substrate-binding protein [K07323]
- lolE (L4174_010090): lipoprotein-releasing system permease protein [K09808]
- lolC (L4174_010100): lipoprotein-releasing system permease protein [K09808]
- ftsX (L4174_000600): cell division transport system permease protein [K09811]
- ftsE (L4174_000595): cell division transport system ATP-binding protein [K09812]
- znuA (L4174_011155): zinc transport system substrate-binding protein [K09815]
- znuB (L4174_011165): zinc transport system permease protein [K09816]
- znuC (L4174_011160): zinc transport system ATP-binding protein [K09817; EC 7.2.2.20]
- malE (L4174_018220): maltose/maltodextrin transport system substrate-binding protein [K10108]
- malF (L4174_018225): maltose/maltodextrin transport system permease protein [K10109]
- malG (L4174_018230): maltose/maltodextrin transport system permease protein [K10110]
- malK (L4174_018215): multiple sugar transport system ATP-binding protein [K10111; EC 7.5.2.-]
- ugpC (L4174_023305): multiple sugar transport system ATP-binding protein [K10112; EC 7.5.2.-]
- rbsB (L4174_022190): ribose transport system substrate-binding protein [K10439]
- rbsC (L4174_022195): ribose transport system permease protein [K10440]
- potC (L4174_008425): spermidine/putrescine transport system permease protein [K11070]
- potB (L4174_008420): spermidine/putrescine transport system permease protein [K11071]
- potA (L4174_008415): spermidine/putrescine transport system ATP-binding protein [K11072; EC 7.6.2.11]
- lptG (L4174_013780): lipopolysaccharide export system permease protein [K11720]
- urtA (L4174_017545): urea transport system substrate-binding protein [K11959]
- urtB (L4174_017540): urea transport system permease protein [K11960]
- urtC (L4174_017535): urea transport system permease protein [K11961]
- urtD (L4174_017530): urea transport system ATP-binding protein [K11962]
- urtE (L4174_017525): urea transport system ATP-binding protein [K11963]
- L4174_015245: peptidase domain-containing ABC transporter [K13409]
- L4174_023575: peptidase domain-containing ABC transporter [K13409]
- L4174_003340: ABC transporter permease subunit [K13894]
- oppB (L4174_011525): oligopeptide transport system permease protein [K15581]
- oppC (L4174_011520): oligopeptide transport system permease protein [K15582]
- L4174_011515: ABC transporter ATP-binding protein [K15583]
- cydC (L4174_011435): ATP-binding cassette, subfamily C, bacterial CydC [K16012]
- cydD (L4174_011430): ATP-binding cassette, subfamily C, bacterial CydD [K16013]
- L4174_022865: glycerol transport system substrate-binding protein [K17321]
- L4174_022890: glycerol transport system ATP-binding protein [K17324]
- L4174_022885: glycerol transport system ATP-binding protein [K17325]
- L4174_004745: ABC transporter transmembrane domain-containing protein [K18889]
- sapA (L4174_010435): cationic peptide transport system substrate-binding protein [K19226]
- sapC (L4174_010445): cationic peptide transport system permease protein [K19228]
